Organism: Babesia microti strain RI. Proteins placed by automatic annotation (unreviewed entries).

Sub-pathway: dUMP from dCTP (dUTP route)
Step 2 of 2: dUTP diphosphatase (EC 3.6.1.23). Genes: BMR1_02g01220 (A0A1R4AA71)
  dUTP + H2O = dUMP + diphosphate + H(+) [RHEA:10248]

Pathway: dUMP biosynthesis (pyrimidine metabolism) in Babesia microti strain RI.
